Purine nucleoside salvage in Streptomyces abyssalis

Class: Purine metabolism. Proteins placed by automatic annotation (unreviewed entries).

Member: purine-nucleoside phosphorylase (EC 2.4.2.1). Genes: AN215_07995 (A0A1E7JN39)
  a purine D-ribonucleoside + phosphate = a purine nucleobase + alpha-D-ribose 1-phosphate [RHEA:19805]
Member: purine-nucleoside phosphorylase (EC 2.4.2.1). Genes: AN215_22735 (A0A1E7JG01)
  a purine 2'-deoxy-D-ribonucleoside + phosphate = a purine nucleobase + 2-deoxy-alpha-D-ribose 1-phosphate [RHEA:36431]
